# ABC transporters - Congregicoccus parvus
KEGG pathway oba02010
Organism: Congregicoccus parvus (Prokaryotes > Bacteria > Verrucomicrobiota > Congregicoccus)
Projected from a reference pathway through KEGG orthologs, so not all of it need apply to this organism.
Only part of this genome's gene assignments is listed here.
Class: Environmental Information Processing > Membrane transport

[Interactions and regulation (reference wiring, genes placed by orthology)]
- Sulfate/Thiosulfate is linked to cysT (relation type not given).
- Orthophosphate is linked to pstA (relation type not given).
- Orthophosphoric monoester is linked to the complex of phnC + phnE + ASA1KI_35630 [phnD] (relation type not given).
- Lipopolysaccharide is linked to ASA1KI_45440 [wzm] (relation type not given).
- Fe3+ is linked to ASA1KI_21790 [afuB] (relation type not given).
- Molybdate is linked to modA (relation type not given).
- Lipopolysaccharide is linked to the complex of lptB + lptG (relation type not given).
- Maltose/Maltodextrin is linked to ugpC (relation type not given).
- Galactose oligosaccharide/Cyclomaltodextrin/Maltodextrin is linked to ugpC (relation type not given).
- Melibiose/Raffinose/Isomaltotriose is linked to ugpC (relation type not given).
- Mannitol/D-Sorbitol is linked to ugpC (relation type not given).
- Urea is linked to the complex of urtE + urtD + urtC + urtB + urtA (relation type not given).
- Sucrose/Maltose/alpha,alpha-Trehalose is linked to ugpC (relation type not given).
- Oligopeptide is linked to the complex of ASA1KI_26640 [oppF] + oppB + ASA1KI_07160 [oppA] (relation type not given).
- N-Acetyl-D-glucosamine is linked to the complex of ASA1KI_08060 [ngcG] + ASA1KI_08050 [ngcE] (relation type not given).
- Cellobiose is linked to ugpC (relation type not given).
- alpha-1,5-L-Arabinobiose/alpha-1,5-L-Arabinotriose/alpha-1,5-L-Arabinotetraose is linked to ugpC (relation type not given).
- Chitobiose is linked to ugpC (relation type not given).
- Phospholipid is linked to mlaD (relation type not given).
- D-Glucose/D-Mannose is linked to ugpC (relation type not given).
- AI-2/D-Ribose/D-Xylose is linked to ASA1KI_18940 [rbsC] (relation type not given).

[Genes]
- ASA1KI_21790: iron ABC transporter permease [K02011]
- modA (ASA1KI_00430): molybdate transport system substrate-binding protein [K02020]
- pstA (ASA1KI_22710): phosphate ABC transporter permease PstA [K02038]
- phnC (ASA1KI_35650): phosphonate transport system ATP-binding protein [K02041; EC 7.3.2.2]
- phnE (ASA1KI_35660): phosphonate ABC transporter, permease protein PhnE [K02042]
- ASA1KI_35630: putative selenate ABC transporter substrate-binding protein [K02044]
- cysT (ASA1KI_34610): sulfate/thiosulfate transport system permease protein [K02046]
- mlaD (ASA1KI_06770): phospholipid/cholesterol/gamma-HCH transport system substrate-binding protein [K02067]
- lptB (ASA1KI_46370): lipopolysaccharide export system ATP-binding protein [K06861; EC 7.5.2.5]
- ASA1KI_45440: ABC transporter permease [K09690]
- ugpC (ASA1KI_40730): multiple sugar transport system ATP-binding protein [K10112; EC 7.5.2.-]
- ASA1KI_08050: N-acetylglucosamine transport system substrate-binding protein [K10200]
- ASA1KI_08060: N-acetylglucosamine transport system permease protein [K10202]
- ASA1KI_18940: ribose ABC transporter permease [K10440]
- ASA1KI_26640: dipeptide ABC transporter ATP-binding protein [K10823]
- msbA (ASA1KI_15940): lipid A export permease/ATP-binding protein MsbA [K11085; EC 7.5.2.6]
- lptG (ASA1KI_46210): lipopolysaccharide export system permease protein [K11720]
- urtA (ASA1KI_00610): urea transport system substrate-binding protein [K11959]
- urtB (ASA1KI_00620): urea transport system permease protein [K11960]
- urtC (ASA1KI_00630): urea transport system permease protein [K11961]
- urtD (ASA1KI_00640): urea transport system ATP-binding protein [K11962]
- urtE (ASA1KI_00650): urea transport system ATP-binding protein [K11963]
- ASA1KI_07160: peptide ABC transporter substrate-binding protein [K15580]
- oppB (ASA1KI_15960): oligopeptide transport system permease protein [K15581]
- ASA1KI_08450: ABC transporter ATP-binding protein [K18890]
